Chromatin organisation > DNA methylation
Marchantia polymorpha, MapMan bin assignment (MapMan store resource 538)

Identifier: 12.5
Parent bin: Chromatin organisation
Child terms with annotated genes: Chromatin organisation > DNA methylation > RNA-directed DNA methylation (RdDM) pathway (17); Chromatin organisation > DNA methylation > RNA-independent DNA methylation (12); Chromatin organisation > DNA methylation > ROS1-mediated DNA demethylation (5); Chromatin organisation > DNA methylation > cytosine methylation reader activities (4)

Chromatin organisation > DNA methylation > RNA-directed DNA methylation (RdDM) pathway (17):
- mapoly0001s0551
- mapoly0002s0070
- mapoly0003s0184
- mapoly0006s0154
- mapoly0013s0006
- mapoly0029s0099
- mapoly0045s0024
- mapoly0053s0048
- mapoly0055s0007
- mapoly0063s0058
- mapoly0065s0059
- mapoly0107s0031
- mapoly0109s0015
- mapoly0110s0048
- mapoly0113s0032
- mapoly0157s0010
- mapoly1710s0002

Chromatin organisation > DNA methylation > RNA-independent DNA methylation (12):
mapoly0002s0033, mapoly0005s0130, mapoly0011s0202, mapoly0028s0109, mapoly0028s0116, mapoly0037s0121, mapoly0038s0027, mapoly0043s0039, mapoly0060s0056, mapoly0091s0051, mapoly0111s0032, mapoly0125s0035

Chromatin organisation > DNA methylation > ROS1-mediated DNA demethylation (5):
- mapoly0005s0045
- mapoly0015s0081
- mapoly0018s0032
- mapoly0044s0042
- mapoly0074s0062

Chromatin organisation > DNA methylation > cytosine methylation reader activities (4):
mapoly0013s0155, mapoly0042s0007, mapoly0059s0065, mapoly0079s0044
